Nicotinate and nicotinamide metabolism - Colwellia sp. PAMC 21821
KEGG pathway colw00760
Organism: Colwellia sp. PAMC 21821 (Prokaryotes > Bacteria > other Gammaproteobacteria > Colwellia)
The steps and any description are KEGG's general ones. This genome's genes are matched to them by orthology.
Class: Metabolism > Metabolism of cofactors and vitamins

## NAD biosynthesis, aspartate => quinolinate => NAD (module M00115, complete in this genome)
1. L-Aspartate => Iminoaspartate. L-Aspartate + Oxygen <=> Iminoaspartate + Hydrogen peroxide (R00481, EC 1.4.3.16). Catalysed by L-aspartate oxidase: A3Q33_11975.
2. Iminoaspartate => Quinolinate. Quinolinate + 2 H2O + Orthophosphate <=> Iminoaspartate + Glycerone phosphate (R04292, EC 2.5.1.72). Catalysed by quinolinate synthase: A3Q33_13680.
3. Quinolinate => Nicotinate D-ribonucleotide. Nicotinate D-ribonucleotide + Diphosphate + CO2 <=> Quinolinate + 5-Phospho-alpha-D-ribose 1-diphosphate (R03348, EC 2.4.2.19). Catalysed by nicotinate-nucleotide pyrophosphorylase (carboxylating): A3Q33_05845.
4. Nicotinate D-ribonucleotide <=> Deamino-NAD+. ATP + Nicotinate D-ribonucleotide <=> Diphosphate + Deamino-NAD+ (R03005, EC 2.7.7.18). Catalysed by nicotinate-nucleotide adenylyltransferase: A3Q33_03720.
5. Deamino-NAD+ => NAD+. ATP + Deamino-NAD+ + Ammonia <=> AMP + Diphosphate + NAD+ (R00189, EC 6.3.1.5). Catalysed by NAD+ synthase: nadE (A3Q33_14630).

## Further reactions
* Maleic acid <=> Fumarate (R01087, EC 5.2.1.1). Catalysed by maleate isomerase: A3Q33_05515.
* Succinate semialdehyde => Succinate. Succinate semialdehyde + NAD+ + H2O <=> Succinate + NADH + H+ (R00713, EC 1.2.1.16). Catalysed by succinate-semialdehyde dehydrogenase / glutarate-semialdehyde dehydrogenase: A3Q33_08115, A3Q33_18045, gabD (A3Q33_13820), gabD (A3Q33_11560).
* Succinate semialdehyde => Succinate. Succinate semialdehyde + NADP+ + H2O <=> Succinate + NADPH + H+ (R00714, EC 1.2.1.16, 1.2.1.79). Catalysed by succinate-semialdehyde dehydrogenase / glutarate-semialdehyde dehydrogenase: A3Q33_08115, A3Q33_18045, gabD.
* Nicotinate D-ribonucleotide => Nicotinate D-ribonucleoside. Nicotinate D-ribonucleotide + H2O <=> Nicotinate D-ribonucleoside + Orthophosphate (R03346, EC 3.1.3.5). Catalysed by 5'/3'-nucleotidase: A3Q33_03005.
* Nicotinate D-ribonucleoside <=> Nicotinate. Nicotinate D-ribonucleoside + Orthophosphate <=> Nicotinate + alpha-D-Ribose 1-phosphate + H+ (R02295, EC 2.4.2.1). Catalysed by purine-nucleoside phosphorylase: deoD (A3Q33_16645).
* Deamino-NAD+ => Nicotinate D-ribonucleotide. Deamino-NAD+ + H2O <=> AMP + Nicotinate D-ribonucleotide (R03004, EC 3.6.1.22, 3.6.1.9). Catalysed by NAD+ diphosphatase: A3Q33_14460; nucleoside triphosphate diphosphatase: mazG (A3Q33_12060).
* NAD+ => Nicotinamide D-ribonucleotide. NAD+ + H2O <=> AMP + Nicotinamide D-ribonucleotide (R00103, EC 3.6.1.22, 3.6.1.9). Catalysed by NAD+ diphosphatase: A3Q33_14460; nucleoside triphosphate diphosphatase: mazG.
* Nicotinamide D-ribonucleotide <=> NAD+. ATP + Nicotinamide D-ribonucleotide <=> Diphosphate + NAD+ (R00137, EC 2.7.7.18). Catalysed by nicotinate-nucleotide adenylyltransferase: A3Q33_03720.
* NAD+ => NADP+. ATP + NAD+ <=> ADP + NADP+ (R00104, EC 2.7.1.23). Catalysed by NAD+ kinase: ppnK (A3Q33_12975).
* NAD+ <=> NADP+. NADPH + NAD+ <=> NADP+ + NADH (R00112, EC 1.6.1.1). Catalysed by NAD(P) transhydrogenase: A3Q33_10900.
* NAD+ <=> NADP+. NADPH + NAD+ + H+ <=> NADP+ + NADH + H+ (R13176, EC 7.1.1.1). Catalysed by proton-translocating NAD(P)+ transhydrogenase subunit alpha: pntA (A3Q33_15475); proton-translocating NAD(P)+ transhydrogenase subunit beta: pntB (A3Q33_15480).
* Nicotinamide D-ribonucleotide => Nicotinamide-beta-riboside. Nicotinamide D-ribonucleotide + H2O <=> Nicotinamide-beta-riboside + Orthophosphate (R02323, EC 3.1.3.5). Catalysed by 5'/3'-nucleotidase: A3Q33_03005.
* Nicotinamide-beta-riboside <=> Nicotinamide. Nicotinamide-beta-riboside + Orthophosphate <=> Nicotinamide + alpha-D-Ribose 1-phosphate (R02294, EC 2.4.2.1). Catalysed by purine-nucleoside phosphorylase: deoD.

## Modules complete in this genome
* NAD biosynthesis, aspartate => quinolinate => NAD (M00115)
